Pathway: RNA degradation - Frateuria edaphi
KEGG pathway fed03018
Organism: Frateuria edaphi (Prokaryotes > Bacteria > other Gammaproteobacteria > Frateuria)
Genes are placed on KEGG's reference pathway by orthology. The organism may not use every step.
Class: Genetic Information Processing > Folding, sorting and degradation

[Genes]
* LQ772_00220: RNA pyrophosphohydrolase [K08311; EC 3.6.1.-]
* LQ772_08855: Rne/Rng family ribonuclease [K08300; EC 3.1.26.12]
* LQ772_00720: DEAD/DEAH box helicase [K03732; EC 5.6.2.7]
* eno (LQ772_07360): phosphopyruvate hydratase [K01689; EC 4.2.1.11]
* pnp (LQ772_09865): polyribonucleotide nucleotidyltransferase [K00962; EC 2.7.7.8]
* rnr (LQ772_10555): ribonuclease R [K12573; EC 3.1.13.1]
* LQ772_11040: DEAD/DEAH box helicase [K05592; EC 5.6.2.7]
* recQ (LQ772_02470): DNA helicase RecQ [K03654; EC 5.6.2.4]
* rho (LQ772_00710): transcription termination factor Rho [K03628]
* dnaK (LQ772_06995): molecular chaperone DnaK [K04043]
* groL (LQ772_14635): chaperonin GroEL [K04077; EC 5.6.1.7]
* hfq (LQ772_10645): RNA chaperone Hfq [K03666]
* ppk1 (LQ772_05615): polyphosphate kinase 1 [K00937; EC 2.7.4.1]
* pcnB (LQ772_06000): polynucleotide adenylyltransferase PcnB [K00970; EC 2.7.7.19]
